Dimethylallyl diphosphate biosynthesis in Microbacterium saperdae

Class: Isoprenoid biosynthesis. Proteins placed by automatic annotation (unreviewed entries).

Sub-pathway: dimethylallyl diphosphate from (2E)-4-hydroxy-3-methylbutenyl diphosphate
Step 1 of 1: 4-hydroxy-3-methylbut-2-enyl diphosphate reductase (EC 1.17.7.4). Genes: ispH (FB560_2447, A0A543BPQ5)
  isopentenyl diphosphate + 2 oxidized [2Fe-2S]-[ferredoxin] + H2O = (2E)-4-hydroxy-3-methylbut-2-enyl diphosphate + 2 reduced [2Fe-2S]-[ferredoxin] + 2 H(+) [RHEA:24488]
  dimethylallyl diphosphate + 2 oxidized [2Fe-2S]-[ferredoxin] + H2O = (2E)-4-hydroxy-3-methylbut-2-enyl diphosphate + 2 reduced [2Fe-2S]-[ferredoxin] + 2 H(+) [RHEA:24825]

Sub-pathway: dimethylallyl diphosphate from isopentenyl diphosphate
Step 1 of 1: isopentenyl-diphosphate Delta-isomerase (EC 5.3.3.2). Genes: idi (FB560_0772, A0A543BK03)
  isopentenyl diphosphate = dimethylallyl diphosphate [RHEA:23284]
